Aminosugar metabolism in Pseudomonas monteilii USDA ARS USMARC 56711
Subsystem of AGORA2 Pseudomonas monteilii USDA ARS USMARC 56711, a genome-scale metabolic model of Pseudomonas monteilii USDA ARS USMARC 56711, version 2.01. It holds 5 reactions and 9 genes.
Reactions are grouped by the subsystem they have in other AGORA2 strains.

- D-Fructose 6-phosphate + L-glutamine → D-Glucosamine 6-phosphate + L-glutamate in the cytoplasm. Glutamine-Fructose-6-Phosphate Transaminase (EC 2.6.1.16), encoded by Pseudomonas_monteilii_USDA_ARS_USMARC_56711__.RAST.CDS.4160 or Pseudomonas_monteilii_USDA_ARS_USMARC_56711__.RAST.CDS.1. MetaNetX MNXR100107.
- N-Acetyl-D-glucosamine 1-phosphate + H+ + UTP → Diphosphate + UDP-N-acetyl-alpha-D-glucosamine(2-) in the cytoplasm. UDP-N-Acetylglucosamine Diphosphorylase (EC 2.7.7.23), encoded by Pseudomonas_monteilii_USDA_ARS_USMARC_56711__.RAST.CDS.4158 and Pseudomonas_monteilii_USDA_ARS_USMARC_56711__.RAST.CDS.4158. MetaNetX MNXR105033.
- UDP-N-acetyl-alpha-D-glucosamine(2-) ⇌ UDP-N-acetyl-D-galactosamine(2-) in the cytoplasm. UDP-N-Acetylglucosamine 4-Epimerase (EC 5.1.3.7), encoded by Pseudomonas_monteilii_USDA_ARS_USMARC_56711__.RAST.CDS.435 or Pseudomonas_monteilii_USDA_ARS_USMARC_56711__.RAST.CDS.3105 or Pseudomonas_monteilii_USDA_ARS_USMARC_56711__.RAST.CDS.2883 or Pseudomonas_monteilii_USDA_ARS_USMARC_56711__.RAST.CDS.3119. MetaNetX MNXR55978.
- (R)-3-Hydroxytetradecanoyl-[acyl-carrier protein] + UDP-N-acetyl-alpha-D-glucosamine(2-) ⇌ acyl carrier protein + UDP-3-O-(3-hydroxytetradecanoyl)-N-acetylglucosamine in the cytoplasm. UDP-N-acetylglucosamine acyltransferase (EC 2.3.1.129), encoded by Pseudomonas_monteilii_USDA_ARS_USMARC_56711__.RAST.CDS.1017. MetaNetX MNXR38095.
- Phosphoenolpyruvate + UDP-N-acetyl-alpha-D-glucosamine(2-) ⇌ phosphate + UDP-N-acetyl-3-O-(1-carboxyvinyl)-D-glucosamine in the cytoplasm. UDP-N-acetylglucosamine 1-carboxyvinyltransferase (EC 2.5.1.7), encoded by Pseudomonas_monteilii_USDA_ARS_USMARC_56711__.RAST.CDS.3359. MetaNetX MNXR55980.